UMP biosynthesis via salvage pathway in Streptomyces glaucescens

Class: Pyrimidine metabolism. Proteins placed by automatic annotation (unreviewed entries).

Sub-pathway: UMP from uracil
Step 1 of 1: uracil phosphoribosyltransferase (EC 2.4.2.9). Genes: upp (SGLAU_16445, A0A089XDL4)
  UMP + diphosphate = 5-phospho-alpha-D-ribose 1-diphosphate + uracil [RHEA:13017]
